Manes.18G038600 targets
Manihot esculenta, PlantRegMap

Method: promoter scan with the factor's binding motif, no further support

Genes with the motif in their promoter (553):
Manes.11G040600 Manes.S072000 Manes.01G123000 Manes.11G084200 Manes.14G040500 Manes.08G123400 Manes.17G118800 Manes.03G055300 Manes.16G104800 Manes.09G036000 Manes.09G157700 Manes.13G103200 Manes.13G084300 Manes.17G026100 Manes.16G105600 Manes.02G213200 Manes.01G223300 Manes.10G142800 Manes.04G056600 Manes.10G129500 Manes.14G094900 Manes.06G117200 Manes.10G078000 Manes.05G116100 Manes.04G165700
Manes.07G096400 Manes.02G029800 Manes.14G143900 Manes.01G114400 Manes.09G162600 Manes.02G088800 Manes.08G059200 Manes.S102200 Manes.11G040900 Manes.05G058400 Manes.01G056300 Manes.14G110300 Manes.15G094300 Manes.14G124600 Manes.18G135900 Manes.18G118100 Manes.06G073900 Manes.16G089000 Manes.05G021300 Manes.02G039200 Manes.13G117300 Manes.14G116800 Manes.10G032200 Manes.02G205100 Manes.01G247900
Manes.04G059700 Manes.14G152800 Manes.03G049500 Manes.01G147300 Manes.08G142800 Manes.04G060200 Manes.01G042200 Manes.15G059500 Manes.07G008400 Manes.08G001600 Manes.14G132400 Manes.01G228600 Manes.02G198500 Manes.01G059000 Manes.02G071900 Manes.03G156500 Manes.02G051300 Manes.14G153700 Manes.05G186100 Manes.14G053300 Manes.07G105000 Manes.09G009600 Manes.01G123600 Manes.15G096800 Manes.09G085900
Manes.05G202100 Manes.05G063400 Manes.03G119200 Manes.17G120100 Manes.15G121800 Manes.07G113800 Manes.07G111900 Manes.15G159000 Manes.10G036200 Manes.01G047800 Manes.02G020600 Manes.01G029800 Manes.08G113000 Manes.05G130200 Manes.09G077400 Manes.14G032500 Manes.06G041800 Manes.03G056100 Manes.09G021100 Manes.18G051900 Manes.09G078300 Manes.14G148600 Manes.15G125400 Manes.11G047600 Manes.02G019500
Manes.09G038900 Manes.10G121600 Manes.03G161700 Manes.10G062200 Manes.11G045100 Manes.15G033100 Manes.07G017500 Manes.03G155800 Manes.02G125200 Manes.13G060800 Manes.02G105800 Manes.11G043100 Manes.14G064200 Manes.16G051700 Manes.10G087000 Manes.14G149400 Manes.01G204200 Manes.01G204600 Manes.14G027700 Manes.02G129200 Manes.01G039900 Manes.15G045000 Manes.18G074700 Manes.11G156300 Manes.01G220700
Manes.01G203600 Manes.13G076500 Manes.08G049700 Manes.15G166400 Manes.10G107200 Manes.10G111800 Manes.01G010500 Manes.17G063500 Manes.09G058800 Manes.08G125800 Manes.13G068700 Manes.S065100 Manes.02G013900 Manes.07G048900 Manes.14G076700 Manes.17G040200 Manes.S067200 Manes.11G010400 Manes.04G035300 Manes.12G023700 Manes.16G096800 Manes.17G050300 Manes.01G090900 Manes.01G091700 Manes.15G189500
Manes.02G221800 Manes.14G028200 Manes.10G093900 Manes.15G187400 Manes.10G041700 Manes.06G038100 Manes.16G107300 Manes.18G074300 Manes.01G025100 Manes.16G003500 Manes.12G148000 Manes.11G112300 Manes.18G081400 Manes.S023900 Manes.15G089700 Manes.04G032500 Manes.08G161500 Manes.08G084400 Manes.04G011300 Manes.01G190600 Manes.11G067700 Manes.02G191700 Manes.06G138700 Manes.15G094100 Manes.05G163600
Manes.18G085400 Manes.11G010000 Manes.08G004700 Manes.10G147900 Manes.02G130500 Manes.14G119100 Manes.14G152200 Manes.14G148900 Manes.14G149300 Manes.09G171000 Manes.08G065000 Manes.03G120700 Manes.11G012200 Manes.03G039300 Manes.16G062100 Manes.09G066900 Manes.18G052400 Manes.04G152300 Manes.02G162800 Manes.11G033700 Manes.15G094400 Manes.15G192200 Manes.01G264600 Manes.12G145700 Manes.15G108000
Manes.06G100300 Manes.11G002700 Manes.17G015300 Manes.14G123300 Manes.09G183300 Manes.03G003800 Manes.11G093900 Manes.09G047400 Manes.13G148200 Manes.02G175400 Manes.02G016900 Manes.08G021400 Manes.03G055400 Manes.16G111100 Manes.18G012200 Manes.15G007600 Manes.10G075200 Manes.14G149500 Manes.02G124700 Manes.15G186800 Manes.13G082800 Manes.S091200 Manes.S031700 Manes.04G130500 Manes.18G126000
Manes.15G093900 Manes.08G014500 Manes.15G185000 Manes.13G037500 Manes.13G122300 Manes.04G059400 Manes.13G060900 Manes.07G136400 Manes.01G210200 Manes.05G040200 Manes.05G025800 Manes.08G024300 Manes.06G173900 Manes.13G081300 Manes.09G176400 Manes.11G014500 Manes.06G129100 Manes.18G030200 Manes.08G146900 Manes.03G200700 Manes.10G037200 Manes.08G086400 Manes.10G008200 Manes.05G121100 Manes.06G134700
Manes.06G074900 Manes.15G072100 Manes.18G077700 Manes.09G040300 Manes.03G094000 Manes.09G108600 Manes.09G160400 Manes.16G090900 Manes.04G138600 Manes.05G107200 Manes.03G033800 Manes.15G000500 Manes.S070600 Manes.12G116600 Manes.03G007800 Manes.13G023200 Manes.05G192600 Manes.16G109300 Manes.11G002600 Manes.01G016000 Manes.07G072400 Manes.09G132300 Manes.11G058200 Manes.09G071100 Manes.01G074500
Manes.10G082500 Manes.S105700 Manes.13G046300 Manes.03G051500 Manes.16G060700 Manes.09G136600 Manes.06G152800 Manes.03G179400 Manes.14G137500 Manes.06G127300 Manes.05G134700 Manes.13G047600 Manes.08G106100 Manes.11G076000 Manes.18G111600 Manes.13G091100 Manes.15G094200 Manes.02G059300 Manes.04G035400 Manes.01G068200 Manes.18G012500 Manes.04G008700 Manes.02G071300 Manes.18G056800 Manes.09G086900
Manes.18G137200 Manes.09G070600 Manes.02G130300 Manes.06G148500 Manes.04G128500 Manes.03G063600 Manes.08G124800 Manes.12G142700 Manes.15G018500 Manes.09G040200 Manes.02G199200 Manes.07G114900 Manes.05G172800 Manes.11G087300 Manes.11G035700 Manes.05G083100 Manes.08G130000 Manes.18G040900 Manes.09G177200 Manes.15G061300 Manes.08G051100 Manes.01G001700 Manes.16G057000 Manes.13G047700 Manes.16G050300
Manes.06G115800 Manes.05G026000 Manes.07G114800 Manes.06G106900 Manes.14G006200 Manes.01G262500 Manes.02G047200 Manes.02G069200 Manes.08G074200 Manes.02G226900 Manes.06G164000 Manes.10G020000 Manes.10G134800 Manes.16G042100 Manes.04G004700 Manes.S108300 Manes.15G070600 Manes.13G015100 Manes.13G012400 Manes.08G131400 Manes.15G037900 Manes.16G002400 Manes.06G080100 Manes.14G149700 Manes.03G194500
Manes.16G002600 Manes.01G000200 Manes.07G096100 Manes.11G083300 Manes.14G123000 Manes.04G030200 Manes.09G074100 Manes.02G154500 Manes.10G139300 Manes.03G056500 Manes.14G149200 Manes.10G136000 Manes.05G198600 Manes.07G059000 Manes.06G018800 Manes.06G076200 Manes.10G097500 Manes.S072800 Manes.05G120900 Manes.13G151800 Manes.04G067400 Manes.06G045500 Manes.04G076500 Manes.13G071200 Manes.12G045600
Manes.03G010300 Manes.11G014000 Manes.03G084900 Manes.02G122100 Manes.S075100 Manes.10G010600 Manes.02G223200 Manes.07G078700 Manes.07G064000 Manes.14G139900 Manes.09G004600 Manes.01G019900 Manes.06G075100 Manes.03G186900 Manes.10G077500 Manes.15G079500 Manes.15G081400 Manes.02G216700 Manes.S089300 Manes.10G127300 Manes.10G105900 Manes.03G159100 Manes.15G021000 Manes.05G007200 Manes.05G087600
Manes.09G105900 Manes.12G012700 Manes.04G131600 Manes.06G039700 Manes.04G014100 Manes.04G155500 Manes.15G100500 Manes.12G097900 Manes.14G061100 Manes.12G047600 Manes.12G078300 Manes.16G134900 Manes.13G056800 Manes.02G155200 Manes.12G105300 Manes.05G197800 Manes.08G081400 Manes.01G053300 Manes.13G146500 Manes.07G069100 Manes.04G072200 Manes.14G093900 Manes.01G133800 Manes.07G004000 Manes.06G125200
Manes.15G040500 Manes.12G013700 Manes.18G102900 Manes.10G078900 Manes.08G094300 Manes.01G248900 Manes.10G094600 Manes.04G123400 Manes.12G015500 Manes.12G061400 Manes.18G093800 Manes.14G036000 Manes.18G095600 Manes.08G124700 Manes.09G088600 Manes.18G104400 Manes.01G153800 Manes.09G170000 Manes.10G059400 Manes.11G014800 Manes.08G121200 Manes.06G121200 Manes.05G112700 Manes.11G132900 Manes.07G116800
Manes.03G028500 Manes.12G088900 Manes.04G152400 Manes.16G026400 Manes.10G023700 Manes.01G067900 Manes.03G095100 Manes.06G156000 Manes.16G088200 Manes.02G039300 Manes.16G073700 Manes.15G075300 Manes.09G156200 Manes.12G009400 Manes.01G211300 Manes.18G061700 Manes.17G023500 Manes.10G042200 Manes.03G040000 Manes.05G154700 Manes.13G032000 Manes.S057500 Manes.08G080200 Manes.04G138300 Manes.11G045800
Manes.12G018100 Manes.13G015000 Manes.14G018000 Manes.18G073500 Manes.15G101100 Manes.13G102200 Manes.02G020400 Manes.14G101200 Manes.09G035000 Manes.01G189900 Manes.13G015200 Manes.13G141000 Manes.02G022300 Manes.12G116100 Manes.04G118900 Manes.03G105100 Manes.S053400 Manes.12G149600 Manes.01G220200 Manes.16G016600 Manes.07G048800 Manes.08G040300 Manes.02G067900 Manes.16G136500 Manes.01G015600
Manes.02G002800 Manes.08G077400 Manes.07G031300 Manes.04G021100 Manes.16G003300 Manes.01G050600 Manes.06G062300 Manes.05G013900 Manes.18G082600 Manes.09G066300 Manes.18G046000 Manes.17G018500 Manes.16G124600 Manes.11G025000 Manes.11G099500 Manes.04G124800 Manes.01G152300 Manes.05G203300 Manes.11G067600 Manes.11G050400 Manes.13G043400 Manes.05G072000 Manes.S009800 Manes.17G101800 Manes.S031100
Manes.03G183900 Manes.06G135000 Manes.15G117500 Manes.02G055200 Manes.04G157000 Manes.11G026400 Manes.02G021800 Manes.03G129600 Manes.10G027100 Manes.17G095800 Manes.11G109700 Manes.01G036200 Manes.01G016100 Manes.06G035300 Manes.11G116800 Manes.05G109400 Manes.10G146500 Manes.02G044200 Manes.02G124800 Manes.09G068700 Manes.01G248700 Manes.14G108600 Manes.14G014600 Manes.09G129900 Manes.18G092700
Manes.15G136900 Manes.05G122100 Manes.14G071600
